MapMan bin: External stimuli response > gravity > sensing and signalling > ubiquitin protein ligase (WAV3)
Species: Trochodendron aralioides
Database: MapMan bin assignment (PLAZA 5.0)
Identifier: 26.3.1.6
Parent bin: External stimuli response > gravity > sensing and signalling

Genes assigned to this bin (4):
- TAR381G1698
- TAR628G1300
- TAR376G0011
- TAR381G1484
